N-acetylneuraminate degradation in Bifidobacterium myosotis

Class: Amino-sugar metabolism. Proteins placed by automatic annotation (unreviewed entries).

Sub-pathway: D-fructose 6-phosphate from N-acetylneuraminate
Step 5 of 5: glucosamine-6-phosphate deaminase (EC 3.5.99.6). Genes: nagB (BMYO_1445, A0A261FJ95), nagB (BMYO_0697, A0A261FNY1)
  alpha-D-glucosamine 6-phosphate + H2O = beta-D-fructose 6-phosphate + NH4(+) [RHEA:12172]
